Peptidoglycan biosynthesis in Clostridium bornimense

Class: Cell wall biogenesis. Proteins placed by automatic annotation (unreviewed entries).

Member: D-alanine--D-alanine ligase (EC 6.3.2.4). Genes: ddl5 (CM240_2306, W6RYC4), ddl3 (CM240_0973, W6S1G5), ddl1 (CM240_0423, W6SD75)
  2 D-alanine + ATP = D-alanyl-D-alanine + ADP + phosphate + H(+) [RHEA:11224]
Member: UDP-N-acetylmuramate dehydrogenase (EC 1.3.1.98). Genes: murB (CM240_0529, W6RVQ5)
  UDP-N-acetyl-alpha-D-muramate + NADP(+) = UDP-N-acetyl-3-O-(1-carboxyvinyl)-alpha-D-glucosamine + NADPH + H(+) [RHEA:12248]
Member: glutamate racemase (EC 5.1.1.3). Genes: murI (CM240_2571, W6SJ32)
  L-glutamate = D-glutamate [RHEA:12813]
Member: UDP-N-acetylmuramoyl-L-alanine--D-glutamate ligase (EC 6.3.2.9). Genes: murD (CM240_2497, W6S5K0)
  UDP-N-acetyl-alpha-D-muramoyl-L-alanine + D-glutamate + ATP = UDP-N-acetyl-alpha-D-muramoyl-L-alanyl-D-glutamate + ADP + phosphate + H(+) [RHEA:16429]
Member: UDP-N-acetylglucosamine 1-carboxyvinyltransferase (EC 2.5.1.7). Genes: murA (CM240_2635, W6S1K1), murA2 (CM240_2278, W6SIE6)
  phosphoenolpyruvate + UDP-N-acetyl-alpha-D-glucosamine = UDP-N-acetyl-3-O-(1-carboxyvinyl)-alpha-D-glucosamine + phosphate [RHEA:18681]
Member: UDP-N-acetylmuramate--L-alanine ligase (EC 6.3.2.8). Genes: murC (CM240_2541, W6RYC5)
  UDP-N-acetyl-alpha-D-muramate + L-alanine + ATP = UDP-N-acetyl-alpha-D-muramoyl-L-alanine + ADP + phosphate + H(+) [RHEA:23372]
Member: UDP-N-acetylmuramoyl-L-alanyl-D-glutamate--2,6-diaminopimelate ligase (EC 6.3.2.13). Genes: murE (CM240_1607, W6SGC3)
  UDP-N-acetyl-alpha-D-muramoyl-L-alanyl-D-glutamate + meso-2,6-diaminopimelate + ATP = UDP-N-acetyl-alpha-D-muramoyl-L-alanyl-gamma-D-glutamyl-meso-2,6-diaminopimelate + ADP + phosphate + H(+) [RHEA:23676]
Member: peptidoglycan glycosyltransferase (EC 2.4.99.28). Genes: CM240_2028 (W6RWY4), rodA (CM240_1505, W6RYG1), rodA (CM240_3243, W6SKG4)
  [GlcNAc-(1->4)-Mur2Ac(oyl-L-Ala-gamma-D-Glu-L-Lys-D-Ala-D-Ala)](n)-di-trans,octa-cis-undecaprenyl diphosphate + beta-D-GlcNAc-(1->4)-Mur2Ac(oyl-L-Ala-gamma-D-Glu-L-Lys-D-Ala-D-Ala)-di-trans,octa-cis-undecaprenyl diphosphate = [GlcNAc-(1->4)-Mur2Ac(oyl-L-Ala-gamma-D-Glu-L-Lys-D-Ala-D-Ala)](n+1)-di-trans,octa-cis-undecaprenyl diphosphate + di-trans,octa-cis-undecaprenyl diphosphate + H(+) [RHEA:23708]
Member: UDP-N-acetylmuramoyl-tripeptide--D-alanyl-D-alanine ligase (EC 6.3.2.10). Genes: murF (CM240_1606, W6RYS2)
  D-alanyl-D-alanine + UDP-N-acetyl-alpha-D-muramoyl-L-alanyl-gamma-D-glutamyl-meso-2,6-diaminopimelate + ATP = UDP-N-acetyl-alpha-D-muramoyl-L-alanyl-gamma-D-glutamyl-meso-2,6-diaminopimeloyl-D-alanyl-D-alanine + ADP + phosphate + H(+) [RHEA:28374]
Member: phospho-N-acetylmuramoyl-pentapeptide-transferase (EC 2.7.8.13). Genes: mraY (CM240_1605, W6RWL8)
  UDP-N-acetyl-alpha-D-muramoyl-L-alanyl-gamma-D-glutamyl-meso-2,6-diaminopimeloyl-D-alanyl-D-alanine + di-trans,octa-cis-undecaprenyl phosphate = di-trans,octa-cis-undecaprenyl diphospho-N-acetyl-alpha-D-muramoyl-L-alanyl-D-glutamyl-meso-2,6-diaminopimeloyl-D-alanyl-D-alanine + UMP [RHEA:28386]
Member: undecaprenyldiphospho-muramoylpentapeptide beta-N-acetylglucosaminyltransferase (EC 2.4.1.227). Genes: murG (CM240_1556, W6RYL5)
  di-trans,octa-cis-undecaprenyl diphospho-N-acetyl-alpha-D-muramoyl-L-alanyl-D-glutamyl-meso-2,6-diaminopimeloyl-D-alanyl-D-alanine + UDP-N-acetyl-alpha-D-glucosamine = di-trans,octa-cis-undecaprenyl diphospho-[N-acetyl-alpha-D-glucosaminyl-(1->4)]-N-acetyl-alpha-D-muramoyl-L-alanyl-D-glutamyl-meso-2,6-diaminopimeloyl-D-alanyl-D-alanine + UDP + H(+) [RHEA:31227]
Member: lipid II isoglutaminyl synthase (glutamine-hydrolyzing) (EC 6.3.5.13); glutaminase (EC 3.5.1.2). Genes: gatD (CM240_1315, W6RXY3)
  beta-D-GlcNAc-(1->4)-Mur2Ac(oyl-L-Ala-gamma-D-Glu-L-Lys-D-Ala-D-Ala)-di-trans,octa-cis-undecaprenyl diphosphate + L-glutamine + ATP + H2O = beta-D-GlcNAc-(1->4)-Mur2Ac(oyl-L-Ala-D-isoglutaminyl-L-Lys-D-Ala-D-Ala)-di-trans,octa-cis-undecaprenyl diphosphate + L-glutamate + ADP + phosphate + H(+) [RHEA:57928]
  L-glutamine + H2O = L-glutamate + NH4(+) [RHEA:15889]
Member: lipid II isoglutaminyl synthase (glutamine-hydrolyzing) (EC 6.3.5.13). Genes: murT (CM240_1314, W6RVV5)
  beta-D-GlcNAc-(1->4)-Mur2Ac(oyl-L-Ala-gamma-D-Glu-L-Lys-D-Ala-D-Ala)-di-trans,octa-cis-undecaprenyl diphosphate + L-glutamine + ATP + H2O = beta-D-GlcNAc-(1->4)-Mur2Ac(oyl-L-Ala-D-isoglutaminyl-L-Lys-D-Ala-D-Ala)-di-trans,octa-cis-undecaprenyl diphosphate + L-glutamate + ADP + phosphate + H(+) [RHEA:57928]
  beta-D-GlcNAc-(1->4)-Mur2Ac(oyl-L-Ala-gamma-D-Glu-L-Lys-D-Ala-D-Ala)-di-trans,octa-cis-undecaprenyl diphosphate + ATP = beta-D-GlcNAc-(1->4)-Mur2Ac(oyl-L-Ala-gamma-D-O-P-Glu-L-Lys-D-Ala-D-Ala)-di-trans,octa-cis-undecaprenyl diphosphate + ADP [RHEA:59488]
  beta-D-GlcNAc-(1->4)-Mur2Ac(oyl-L-Ala-gamma-D-O-P-Glu-L-Lys-D-Ala-D-Ala)-di-trans,octa-cis-undecaprenyl diphosphate + NH4(+) = beta-D-GlcNAc-(1->4)-Mur2Ac(oyl-L-Ala-D-isoglutaminyl-L-Lys-D-Ala-D-Ala)-di-trans,octa-cis-undecaprenyl diphosphate + phosphate + H(+) [RHEA:57932]
Other members. Genes: CM240_0082 (W6RRQ6), CM240_0291 (W6RT77), CM240_0150 (W6RUM7), CM240_1024 (W6RV32), CM240_1535 (W6RWE5), CM240_1540 (W6RWF0), CM240_1858 (W6RWF8)
